PCBP1: predicted functional interactions
Reactome functional interaction network. Organism: Homo sapiens.

- PCBP1 has a predicted functional interaction (classifier score) with ARF4 (0.89), CCNT1 (0.88), CDK9 (0.88), CELF2 (0.93), CLN5 (0.94), DDX3X (0.93), EEF1D (0.88), FUBP1 (0.89), FUBP3 (0.95), HSPA5 (0.89), MTA2 (0.88), NPM1 (0.89), PARP1 (0.89), PCBP3 (0.89), PKM (0.88), PRKDC (0.89), RBM14 (0.88), RUVBL2 (0.88), SFPQ (0.89), SMARCAD1 (0.88), TOP2A (0.88), XRCC6 (0.89).